Organism: Halothece sp. PCC 7418, genome GCF_000317635.1 (Cyanobacteriota); 40 of 67 orthologous groups of one pathway present.

- DusA, tRNA-dihydrouridine synthase (COG0042; EC 1.3.1.91): PCC7418_RS07650 (WP_015225604.1, 332 aa), PCC7418_RS09845 (WP_051030582.1, 313 aa)
  (1) 5,6-dihydrouridine(20) in tRNA + NADP(+) = uridine(20) in tRNA + NADPH + H(+). (2) 5,6-dihydrouridine(20) in tRNA + NAD(+) = uridine(20) in tRNA + NADH + H(+)
- MiaA, tRNA A37 N6-isopentenylltransferase MiaA (COG0324; EC 2.5.1.75): PCC7418_RS16335 (WP_015227296.1, 302 aa)
  adenosine(37) in tRNA + dimethylallyl diphosphate = N(6)-dimethylallyladenosine(37) in tRNA + diphosphate
- MiaB, tRNA A37 methylthiotransferase MiaB (COG0621; EC 2.8.4.3): PCC7418_RS06760 (WP_015225436.1, 447 aa), PCC7418_RS10510 (WP_015226159.1, 439 aa)
  N(6)-dimethylallyladenosine(37) in tRNA + (sulfur carrier)-SH + AH2 + 2 S-adenosyl-L-methionine = 2-methylsulfanyl-N(6)-dimethylallyladenosine(37) in tRNA + (sulfur carrier)-H + 5'-deoxyadenosine + L-methionine + A + S-adenosyl-L-homocysteine + 2 H(+)
- TsaB, tRNA A37 threonylcarbamoyladenosine modification protein TsaB (COG1214): PCC7418_RS14045 (WP_041596689.1, 216 aa)
- TsaC, tRNA A37 threonylcarbamoyladenosine synthetase subunit TsaC/SUA5/YrdC (COG0009; EC 2.7.7.87): PCC7418_RS00705 (WP_015224261.1, 192 aa), PCC7418_RS04350 (WP_015224961.1, 223 aa)
  L-threonine + hydrogencarbonate + ATP = L-threonylcarbamoyladenylate + diphosphate + H2O
- TsaD, tRNA A37 threonylcarbamoyltransferase TsaD (COG0533; EC 2.3.1.234): PCC7418_RS05715 (WP_015225228.1, 352 aa)
  L-threonylcarbamoyladenylate + adenosine(37) in tRNA = N(6)-L-threonylcarbamoyladenosine(37) in tRNA + AMP + H(+)
- TsaE, tRNA A37 threonylcarbamoyladenosine biosynthesis protein TsaE (COG0802): PCC7418_RS14680 (WP_015226974.1, 147 aa)
- Bud32, tRNA A37 threonylcarbamoyltransferase component Bud32 (COG3642): PCC7418_RS06650 (WP_015225413.1, 227 aa)
- TrmB, tRNA G46 N7-methylase TrmB (COG0220; EC 2.1.1.33): PCC7418_RS15415 (WP_015227113.1, 210 aa)
  guanosine(46) in tRNA + S-adenosyl-L-methionine = N(7)-methylguanosine(46) in tRNA + S-adenosyl-L-homocysteine
- TrmD, tRNA G37 N-methylase TrmD (COG0336; EC 2.1.1.228): PCC7418_RS16625 (WP_015227351.1, 231 aa)
  guanosine(37) in tRNA + S-adenosyl-L-methionine = N(1)-methylguanosine(37) in tRNA + S-adenosyl-L-homocysteine + H(+)
- MnmA, tRNA U34 2-thiouridine synthase MnmA/TrmU, contains the PP-loop ATPase domain (COG0482; EC 2.8.1.13): PCC7418_RS11525 (WP_015226362.1, 353 aa)
  S-sulfanyl-L-cysteinyl-[protein] + uridine(34) in tRNA + AH2 + ATP = 2-thiouridine(34) in tRNA + L-cysteinyl-[protein] + A + AMP + diphosphate + H(+)
- MnmC, tRNA U34 5-methylaminomethyl-2-thiouridine-forming methyltransferase MnmC (COG4121; EC 2.1.1.61): PCC7418_RS03225 (WP_015224741.1, 294 aa)
  5-aminomethyl-2-thiouridine(34) in tRNA + S-adenosyl-L-methionine = 5-methylaminomethyl-2-thiouridine(34) in tRNA + S-adenosyl-L-homocysteine + H(+)
- MnmE, tRNA U34 5-carboxymethylaminomethyl modifying GTPase MnmE/TrmE (COG0486): PCC7418_RS04240 (WP_041596143.1, 455 aa)
- MnmG, tRNA U34 5-carboxymethylaminomethyl modifying enzyme MnmG/GidA (COG0445): PCC7418_RS08240 (WP_041596540.1, 635 aa)
- PcnB, tRNA nucleotidyltransferase/poly(A) polymerase (COG0617; EC 2.7.7.72): PCC7418_RS07830 (WP_015225637.1, 415 aa), PCC7418_RS15950 (WP_015227221.1, 942 aa)
  a tRNA precursor + 2 CTP + ATP = a tRNA with a 3' CCA end + 3 diphosphate
- QueA, S-adenosylmethionine:tRNA-ribosyltransferase-isomerase (queuine synthetase) (COG0809; EC 2.4.99.17): PCC7418_RS11455 (WP_015226349.1, 360 aa)
  7-aminomethyl-7-carbaguanosine(34) in tRNA + S-adenosyl-L-methionine = epoxyqueuosine(34) in tRNA + adenine + L-methionine + 2 H(+)
- QueC, 7-cyano-7-deazaguanine synthase (queuosine biosynthesis) (COG0603; EC 6.3.4.20): PCC7418_RS17910 (WP_015227599.1, 237 aa)
  7-carboxy-7-carbaguanine + NH4(+) + 2 ATP = 7-cyano-7-carbaguanine + 2 AMP + 2 diphosphate + 2 H(+)
- QueD, 6-pyruvoyl-tetrahydropterin synthase (COG0720; EC 4.1.2.50): PCC7418_RS11575 (WP_015226372.1, 127 aa), PCC7418_RS13025 (WP_015226653.1, 290 aa)
  7,8-dihydroneopterin 3'-triphosphate + H2O = 6-carboxy-5,6,7,8-tetrahydropterin + triphosphate + acetaldehyde + 2 H(+)
- QueE, 7-carboxy-7-deazaguanine synthase NrdG/QueE (COG0602; EC:4.3.99.3): PCC7418_RS01510 (WP_015224411.1, 256 aa), PCC7418_RS17575 (WP_041596321.1, 203 aa)
  6-carboxy-5,6,7,8-tetrahydropterin + H(+) = 7-carboxy-7-carbaguanine + NH4(+)
- QueFC, NADPH-dependent 7-cyano-7-deazaguanine reductase QueF, C-terminal domain (COG0780; EC 1.7.1.13): PCC7418_RS00380 (WP_015224202.1, 134 aa)
  7-aminomethyl-7-carbaguanine + 2 NADP(+) = 7-cyano-7-carbaguanine + 2 NADPH + 3 H(+)
- QueG, Epoxyqueuosine reductase QueG (queuosine biosynthesis) (COG1600; EC 1.17.99.6): PCC7418_RS02250 (WP_015224550.1, 310 aa)
  epoxyqueuosine(34) in tRNA + AH2 = queuosine(34) in tRNA + A + H2O
- SpoU, tRNA G18 (ribose-2'-O)-methylase SpoU (COG0566; EC 2.1.1.34): PCC7418_RS09895 (WP_015226035.1, 223 aa), PCC7418_RS13315 (WP_015226707.1, 258 aa), PCC7418_RS17690 (WP_015227557.1, 300 aa)
  guanosine(18) in tRNA + S-adenosyl-L-methionine = 2'-O-methylguanosine(18) in tRNA + S-adenosyl-L-homocysteine + H(+)
- TadA, tRNA(Arg) A34 adenosine deaminase TadA (COG0590; EC 3.5.4.33): PCC7418_RS04175 (WP_015224929.1, 162 aa)
  adenosine(34) in tRNA + H2O + H(+) = inosine(34) in tRNA + NH4(+)
- RluF, tRNA(Tyr)-35 pseudouridylate synthase RluF (COG1187): PCC7418_RS16410 (WP_041596750.1, 253 aa)
- Tgt, Queuine/archaeosine tRNA-ribosyltransferase (COG0343; EC 2.4.2.29): PCC7418_RS11025 (WP_150107057.1, 373 aa)
  7-aminomethyl-7-carbaguanine + guanosine(34) in tRNA = 7-aminomethyl-7-carbaguanosine(34) in tRNA + guanine
- TilS, tRNA(Ile)-lysidine synthase TilS/MesJ or tRNA-C32 2-thiocytidine synthase TtcA (COG0037; EC 6.3.4.19;EC 2.8.1.-): PCC7418_RS01135 (WP_015224338.1, 328 aa)
  cytidine(34) in tRNA(Ile2) + L-lysine + ATP = lysidine(34) in tRNA(Ile2) + AMP + diphosphate + H(+)
- Trl1, tRNA splicing ligase (COG5324): PCC7418_RS19540 (WP_171814923.1, 704 aa)
- Trm4, tRNA-C34 or C48 C5-methylase Trm4/Trm9 (COG0144; EC:2.1.1.229;EC 2.1.1.-): PCC7418_RS06945 (WP_015225471.1, 447 aa), PCC7418_RS19405 (WP_015226090.1, 464 aa)
  5-(carboxymethyl)uridine(34) in tRNA + S-adenosyl-L-methionine = 5-(2-methoxy-2-oxoethyl)uridine(34) in tRNA + S-adenosyl-L-homocysteine
- TrmA, tRNA/tmRNA/rRNA uracil-C5-methylase, TrmA/RlmC/RlmD family (COG2265; EC 2.1.1.35;EC 2.1.1.189;EC 2.1.1.190): PCC7418_RS01370 (WP_015224385.1, 462 aa), PCC7418_RS07410 (WP_015225558.1, 422 aa)
  uridine(54) in tRNA + S-adenosyl-L-methionine = 5-methyluridine(54) in tRNA + S-adenosyl-L-homocysteine + H(+); uridine(747) in 23S rRNA + S-adenosyl-L-methionine = 5-methyluridine(747) in 23S rRNA + S-adenosyl-L-homocysteine + H(+); uridine(1939) in 23S rRNA + S-adenosyl-L-methionine = 5-methyluridine(1939) in 23S rRNA + S-adenosyl-L-homocysteine + H(+)
- TrmJ, tRNA-C32,U32 (ribose-2'-O)-methylase TrmJ or a related methyltransferase (COG0565; EC 2.1.1.200): PCC7418_RS13220 (WP_150107070.1, 250 aa)
  (1) cytidine(32) in tRNA + S-adenosyl-L-methionine = 2'-O-methylcytidine(32) in tRNA + S-adenosyl-L-homocysteine + H(+). (2) uridine(32) in tRNA + S-adenosyl-L-methionine = 2'-O-methyluridine(32) in tRNA + S-adenosyl-L-homocysteine + H(+)
- Dcm, tRNA-C38 C5-methylase DNMT2/TRDMT1 (COG0270; EC 2.1.1.204): PCC7418_RS00465 (WP_015224220.1, 374 aa), PCC7418_RS07115 (WP_015225503.1, 333 aa), PCC7418_RS10335 (WP_015226124.1, 430 aa), PCC7418_RS12705 (WP_015226590.1, 332 aa), PCC7418_RS15640 (WP_015227158.1, 338 aa), PCC7418_RS15725 (WP_015227176.1, 468 aa), PCC7418_RS17920 (WP_235620721.1, 340 aa), PCC7418_RS18035 (WP_015227623.1, 320 aa), PCC7418_RS18085 (WP_015227632.1, 452 aa), PCC7418_RS18115 (WP_015227639.1, 324 aa)
  cytidine(38) in tRNA + S-adenosyl-L-methionine = 5-methylcytidine(38) in tRNA + S-adenosyl-L-homocysteine + H(+)
- CmoB, tRNA-U34 carboxymethyltransferase CmoB (COG0500; EC 2.5.1.-): PCC7418_RS04410 (WP_015224970.1, 200 aa), PCC7418_RS15195 (WP_041596727.1, 262 aa)
- CmoM, tRNA-U34 5-carboxymethoxyuridine methylase CmoM (COG2227; EC:2.1.1.-): PCC7418_RS02100 (WP_015224525.1, 397 aa), PCC7418_RS09365 (WP_015225932.1, 390 aa), PCC7418_RS09370 (WP_015225933.1, 410 aa), PCC7418_RS09375 (WP_041596582.1, 404 aa), PCC7418_RS14805 (WP_015226995.1, 255 aa), PCC7418_RS17370 (WP_015227493.1, 265 aa), PCC7418_RS17425 (WP_015227504.1, 228 aa)
- TapT, tRNA-U47 aminocarboxypropyltransferase TapT (COG1187; EC:2.5.1.25): PCC7418_RS16410 (WP_041596750.1, 253 aa)
  a uridine in tRNA + S-adenosyl-L-methionine = a 3-[(3S)-3-amino-3-carboxypropyl]uridine in tRNA + S-methyl-5'-thioadenosine + H(+)
- TrmL, tRNA(Leu) C34 or U34 (ribose-2'-O)-methylase TrmL, contains SPOUT domain (COG0219; EC 2.1.1.207): PCC7418_RS03720 (WP_015224838.1, 153 aa)
  (1) cytidine(34) in tRNA + S-adenosyl-L-methionine = 2'-O-methylcytidine(34) in tRNA + S-adenosyl-L-homocysteine + H(+). (2) 5-carboxymethylaminomethyluridine(34) in tRNA(Leu) + S-adenosyl-L-methionine = 5-carboxymethylaminomethyl-2'-O-methyluridine(34) in tRNA(Leu) + S-adenosyl-L-homocysteine + H(+)
- TrmR, tRNA 5-hydroxyU34 O-methylase TrmR/YrrM (COG4122; EC 2.1.1.-): PCC7418_RS05395 (WP_015225161.1, 279 aa), PCC7418_RS10025 (WP_015226060.1, 260 aa)
- Trm1, tRNA-G26 N,N-dimethylase Trm1 (COG1867; EC 2.1.1.216): PCC7418_RS16980 (WP_015227420.1, 366 aa)
  guanosine(26) in tRNA + 2 S-adenosyl-L-methionine = N(2)-dimethylguanosine(26) in tRNA + 2 S-adenosyl-L-homocysteine + 2 H(+)
- Trm14, tRNA-G6 N2-methylase Trm14 (COG0116; EC 2.1.1.256): PCC7418_RS10105 (WP_041596230.1, 375 aa), PCC7418_RS13065 (WP_015226661.1, 354 aa)
  guanosine(6) in tRNA + S-adenosyl-L-methionine = N(2)-methylguanosine(6) in tRNA + S-adenosyl-L-homocysteine + H(+)
- TruA, tRNA-U38,U39,U40 pseudouridine synthase TruA (COG0101; EC 5.4.99.12): PCC7418_RS15605 (WP_015227151.1, 282 aa)
  uridine(38/39/40) in tRNA = pseudouridine(38/39/40) in tRNA
- TruB, tRNA-U55 pseudouridine synthase TruB (COG0130; EC 5.4.99.25): PCC7418_RS05585 (WP_015225201.1, 289 aa)
  uridine(55) in tRNA = pseudouridine(55) in tRNA
Not found in this genome: MiaE (COG4445), TcdA (COG1179), Pcc1 (COG2892), Trm11 (COG1041), CCA1 (COG1746), Cgi121 (COG1617), Gcd14 (COG2519), Pus10 (COG1258), SEN2 (COG1676), SelU (COG2603), Tan1 (COG1818), Thg1 (COG4021), TiaS (COG1571), TmcA (COG1444), TmcAL (COG1323), Trm5 (COG2520), Trm7 (COG0293), TrmFO (COG1206), TrmK (COG2384), TrmN6 (COG4123), TrmO (COG1720), TrmY (COG1901), Trm10 (COG2419), TruD (COG0585), Tyw1 (COG0731), Tyw3 (COG1590),  (COG2117)

Pathway or system: tRNA modification.
